GMP biosynthesis in Bifidobacterium goeldii

Class: Purine metabolism. Proteins placed by automatic annotation (unreviewed entries).

Sub-pathway: GMP from XMP (L-Gln route)
Step 1 of 1: GMP synthase (glutamine-hydrolyzing) (EC 6.3.5.2). Genes: guaA (D2E25_0201, A0A430FLV1)
  XMP + L-glutamine + ATP + H2O = GMP + L-glutamate + AMP + diphosphate + 2 H(+) [RHEA:11680]
